Membrane Lipid Metabolism in Pseudothermotoga thermarum DSM 5069
Subsystem of EMBL GEMs Pseudothermotoga thermarum DSM 5069, a genome-scale metabolic model of Pseudothermotoga thermarum DSM 5069. It holds 34 reactions and 8 genes.
The model file names no subsystems; reactions are grouped by the subsystem or pathway that their identifiers have in BiGG, VMH, KEGG or MetaCyc, so a group may be only a fragment of its pathway.

reaction | equation | compartment | EC | gene rule | PMID
Acyl-CoA dehydrogenase (dodecanoyl-CoA) | Dodecanoyl-CoA (n-C12:0CoA) + FAD -> Trans-Dodec-2-enoyl-CoA + FADH2 | cytosol | 1.3.99.3 | - | -
3-hydroxyacyl-CoA dehydratase (3-hydroxydodecanoyl-CoA) | (S)-3-Hydroxydodecanoyl-CoA <-> Trans-Dodec-2-enoyl-CoA + H2O | cytosol | 4.2.1.74 | - | -
3-cis-2-trans-enoyl-CoA isomerase | Tetradecenoyl-CoA (n-C14:1CoA) <-> Trans-Tetradec-2-enoyl-CoA | cytosol | 5.3.3.8 | WP_013932505.1 | -
3-hydroxyacyl-CoA dehydratase (3-hydroxytetradecanoyl-CoA) | (S)-3-Hydroxytetradecanoyl-CoA <-> H2O + Trans-Tetradec-2-enoyl-CoA | cytosol | 4.2.1.74 | - | -
3-cis-2-trans-enoyl-CoA isomerase | Hexadecenoyl-CoA (n-C16:1CoA) <-> Trans-Hexadec-2-enoyl-CoA | cytosol | 5.3.3.8 | WP_013932505.1 | -
3-cis-2-trans-enoyl-CoA isomerase | Octadecenoyl-CoA (n-C18:1CoA) <-> Trans-Octadec-2-enoyl-CoA | cytosol | 5.3.3.8 | WP_013932505.1 | -
3-hydroxyacyl-CoA dehydrogenase (3-oxododecanoyl-CoA) | (S)-3-Hydroxydodecanoyl-CoA + NAD+ -> 3-Oxododecanoyl-CoA + H+ + NADH | cytosol | 1.1.1.35 | WP_013932505.1 | -
Acetyl-CoA C-acyltransferase (decanoyl-CoA) (r) | 3-Oxododecanoyl-CoA + CoA -> Acetyl-CoA + Decanoyl-CoA (n-C10:0CoA) | cytosol | 2.3.1.9 | WP_013932539.1 | -
Acetyl-CoA C-acetyltransferase | 2 Acetyl-CoA <-> Acetoacetyl-CoA + CoA | cytosol | 2.3.1.9 | WP_013932539.1 | -
3-hydroxyacyl-CoA dehydrogenase (acetoacetyl-CoA) | Acetoacetyl-CoA + H+ + NADH <-> (S)-3-Hydroxybutanoyl-CoA + NAD+ | cytosol | 1.1.1.35 | - | -
3-hydroxyacyl-CoA dehydrogenase (acetoacetyl-CoA) | (S)-3-Hydroxybutanoyl-CoA + NAD+ -> Acetoacetyl-CoA + H+ + NADH | cytosol | 1.1.1.35 | WP_013932505.1 | -
Acetyl-CoA C-acyltransferase (butanoyl-CoA) (r) | Acetyl-CoA + Butanoyl-CoA <-> 3-Oxohexanoyl-CoA + CoA | cytosol | 2.3.1.9 | WP_013932539.1 | -
3-hydroxyacyl-CoA dehydrogenase (3-oxohexanoyl-CoA) | 3-Oxohexanoyl-CoA + H+ + NADH <-> (S)-3-Hydroxyhexanoyl-CoA + NAD+ | cytosol | 1.1.1.35 | - | -
3-hydroxyacyl-CoA dehydrogenase (3-oxohexanoyl-CoA) | (S)-3-Hydroxyhexanoyl-CoA + NAD+ -> 3-Oxohexanoyl-CoA + H+ + NADH | cytosol | 1.1.1.35 | WP_013932505.1 | -
Acetyl-CoA C-acyltransferase (hexanoyl-CoA) (r) | Acetyl-CoA + Hexanoyl-CoA (n-C6:0CoA) <-> 3-Oxooctanoyl-CoA + CoA | cytosol | 2.3.1.9 | WP_013932539.1 | -
3-hydroxyacyl-CoA dehydrogenase (3-oxooctanoyl-CoA) | 3-Oxooctanoyl-CoA + H+ + NADH <-> (S)-3-Hydroxyoctanoyl-CoA + NAD+ | cytosol | 1.1.1.35 | - | -
3-hydroxyacyl-CoA dehydrogenase (3-oxooctanoyl-CoA) | (S)-3-Hydroxyoctanoyl-CoA + NAD+ -> 3-Oxooctanoyl-CoA + H+ + NADH | cytosol | 1.1.1.35 | WP_013932505.1 | -
Acetyl-CoA C-acyltransferase (octanoyl-CoA) (r) | Acetyl-CoA + Octanoyl-CoA (n-C8:0CoA) <-> 3-Oxodecanoyl-CoA + CoA | cytosol | 2.3.1.9 | WP_013932539.1 | -
3-hydroxyacyl-CoA dehydrogenase (3-oxodecanoyl-CoA) | 3-Oxodecanoyl-CoA + H+ + NADH <-> (S)-3-Hydroxydecanoyl-CoA + NAD+ | cytosol | 1.1.1.35 | - | -
3-hydroxyacyl-CoA dehydrogenase (3-oxodecanoyl-CoA) | (S)-3-Hydroxydecanoyl-CoA + NAD+ -> 3-Oxodecanoyl-CoA + H+ + NADH | cytosol | 1.1.1.35 | WP_013932505.1 | -
Acetyl-CoA C-acyltransferase (dodecanoyl-CoA) (r) | Acetyl-CoA + Dodecanoyl-CoA (n-C12:0CoA) <-> 3-Oxotetradecanoyl-CoA + CoA | cytosol | 2.3.1.9 | WP_013932539.1 | -
Acetyl-CoA C-acyltransferase (tetradecanoyl-CoA) (r) | Acetyl-CoA + Tetradecanoyl-CoA (n-C14:0CoA) <-> 3-Oxohexadecanoyl-CoA + CoA | cytosol | 2.3.1.9 | WP_013932539.1 | -
3-hydroxyacyl-CoA dehydrogenase (3-oxohexadecanoyl-CoA) | 3-Oxohexadecanoyl-CoA + H+ + NADH <-> (S)-3-Hydroxyhexadecanoyl-CoA + NAD+ | cytosol | 1.1.1.35 | - | -
3-hydroxyacyl-CoA dehydrogenase (3-oxohexadecanoyl-CoA) | (S)-3-Hydroxyhexadecanoyl-CoA + NAD+ -> 3-Oxohexadecanoyl-CoA + H+ + NADH | cytosol | 1.1.1.35 | WP_013932505.1 | -
Acetyl-CoA acyltransferase (hexadecanoyl-CoA), (r) | 3-Oxooctadecanoyl-CoA + CoA <-> Acetyl-CoA + Palmitoyl-CoA (n-C16:0CoA) | cytosol | - | WP_013932539.1 | -
Acetyl-CoA carboxylase | Acetyl-CoA + ATP + Bicarbonate -> ADP + H+ + Malonyl-CoA + Phosphate | cytosol | 6.4.1.2 | WP_013931617.1 and WP_013931619.1 | -
Malonyl-CoA-ACP transacylase | Acyl carrier protein + Malonyl-CoA <-> CoA + Malonyl-[acyl-carrier protein] | cytosol | 2.3.1.86 | WP_013932125.1 | -
Beta-ketoacyl-ACP synthase | Acetyl-ACP + H+ + Malonyl-[acyl-carrier protein] -> Acyl carrier protein + Acetoacetyl-ACP + CO2 | cytosol | 2.3.1.86 | WP_013932122.1 or WP_013932546.1 | -
Acetyl-CoA ACP transacylase | Acyl carrier protein + Acetyl-CoA <-> Acetyl-ACP + CoA | cytosol | 2.3.1.86 | WP_013932122.1 or WP_013932546.1 or (WP_013932546.1 and WP_013933068.1) | -
Beta-ketoacyl-ACP synthase (2) | Acetyl-CoA + H+ + Malonyl-[acyl-carrier protein] -> Acetoacetyl-ACP + CO2 + CoA | cytosol | 2.3.1.180 | WP_013932546.1 | -
Malonyl-ACP decarboxylase | H+ + Malonyl-[acyl-carrier protein] -> Acetyl-ACP + CO2 | cytosol | 4.1.1.87 | WP_013932546.1 | -
3-hydroxyacyl-CoA dehydrogenase (3-oxotetradecanoyl-CoA) | (S)-3-Hydroxytetradecanoyl-CoA + NAD+ -> 3-Oxotetradecanoyl-CoA + H+ + NADH | cytosol | 1.1.1.35 | WP_013932505.1 | -
3-hydroxyacyl-CoA dehydrogenase (3-oxooctadecanoyl-CoA), peroxisomal | 3-Oxooctadecanoyl-CoA + H+ + NADH <-> (S)-3-Hydroxyoctadecanoyl-CoA + NAD+ | cytosol | 1.1.1.35 | - | -
3-hydroxyacyl-CoA dehydrogenase (3-oxooctadecanoyl-CoA) | (S)-3-Hydroxyoctadecanoyl-CoA + NAD+ -> 3-Oxooctadecanoyl-CoA + H+ + NADH | cytosol | 1.1.1.35 | WP_013932505.1 | -